L-methionine biosynthesis via de novo pathway in Streptococcus infantis ATCC 700779

Class: Amino-acid biosynthesis. Proteins placed by automatic annotation (unreviewed entries).

Sub-pathway: L-homoserine from L-aspartate
Step 1 of 3: aspartate kinase (EC 2.7.2.4). Genes: lysC (HMPREF9423_0207, E8JY41)
  L-aspartate + ATP = 4-phospho-L-aspartate + ADP [RHEA:23776]
Step 2 of 3: aspartate-semialdehyde dehydrogenase (EC 1.2.1.11). Genes: asd (HMPREF9423_0959, E8K0E6)
  L-aspartate 4-semialdehyde + phosphate + NADP(+) = 4-phospho-L-aspartate + NADPH + H(+) [RHEA:24284]
Step 3 of 3: homoserine dehydrogenase (EC 1.1.1.3). Genes: thrA (HMPREF9423_1289, E8K1E8)
  L-homoserine + NADP(+) = L-aspartate 4-semialdehyde + NADPH + H(+) [RHEA:15761]

Sub-pathway: L-methionine from L-homocysteine (MetE route)
Step 1 of 1: 5-methyltetrahydropteroyltriglutamate--homocysteine S-methyltransferase (EC 2.1.1.14). Genes: metE (HMPREF9423_1269, E8K1C8)
  5-methyltetrahydropteroyltri-L-glutamate + L-homocysteine = tetrahydropteroyltri-L-glutamate + L-methionine [RHEA:21196]

Sub-pathway: O-acetyl-L-homoserine from L-homoserine
Step 1 of 1: homoserine O-acetyltransferase (EC 2.3.1.31). Genes: metA (HMPREF9423_0348, E8JYI2)
  L-homoserine + acetyl-CoA = O-acetyl-L-homoserine + CoA [RHEA:13701]
